A KEGG organism pathway
Organism: Selaginella moellendorffii (Eukaryotes > Plants > other Vascular plants > Ferns)
Genes are placed on KEGG's reference pathway by orthology. The organism may not use every step.

## Reactions
* 3,4-Dihydroxy-L-phenylalanine => 4,5-seco-Dopa. 3,4-Dihydroxy-L-phenylalanine + Oxygen <=> 4,5-seco-Dopa (R08836, EC 1.13.11.-). Catalysed by 4,5-DOPA dioxygenase extradiol: SELMODRAFT_123722, SELMODRAFT_424064.
* 3,4-Dihydroxy-L-phenylalanine => Dopamine. 3,4-Dihydroxy-L-phenylalanine <=> Dopamine + CO2 (R02080, EC 4.1.1.28). Catalysed by aromatic-L-amino-acid/L-tryptophan decarboxylase: TYDC5-2 (SELMODRAFT_169665), TYDC5-1 (SELMODRAFT_84876).
* Dopamine => 3-Methoxytyramine. S-Adenosyl-L-methionine + Dopamine <=> S-Adenosyl-L-homocysteine + 3-Methoxytyramine (R04301, EC 2.1.1.6). Catalysed by catechol O-methyltransferase: SELMODRAFT_110441, SELMODRAFT_128236, SELMODRAFT_450883, SELMODRAFT_92673.

This pathway is Betalain biosynthesis - Selaginella moellendorffii.
KEGG pathway smo00965
Class: Metabolism > Biosynthesis of other secondary metabolites

Betalains are water-soluble nitrogen-containing pigments that are present in plants belonging to the order Caryophyllales (such as cactus and amaranth families) and in higher fungi. They contain betalamic acid as the chromophore and are classified into two types: betacyanins and betaxanthins. Betacyanins contain a cyclo-DOPA residue and exhibit red/violet coloration, while betaxanthins contain different amino acids or amino side chains and exhibit a yellow/orange coloration. The condensation of betalamic acid with amino acids (including cyclo-DOPA or amines) in plants is a spontaneous reaction, not an enzyme-catalyzed reaction.
